CMP-3-deoxy-D-manno-octulosonate biosynthesis in Pseudotamlana haliotis

Class: Nucleotide-sugar biosynthesis. Proteins placed by automatic annotation (unreviewed entries).

Sub-pathway: CMP-3-deoxy-D-manno-octulosonate from 3-deoxy-D-manno-octulosonate and CTP
Step 1 of 1: 3-deoxy-manno-octulosonate cytidylyltransferase (EC 2.7.7.38). Genes: kdsB (F6U93_00550, A0A6N6MLR6)
  3-deoxy-alpha-D-manno-oct-2-ulosonate + CTP = CMP-3-deoxy-beta-D-manno-octulosonate + diphosphate [RHEA:23448]
